7,8-dihydroneopterin triphosphate biosynthesis in Phyllobacterium bourgognense

Class: Cofactor biosynthesis. Proteins placed by automatic annotation (unreviewed entries).

Sub-pathway: 7,8-dihydroneopterin triphosphate from GTP
Step 1 of 1: GTP cyclohydrolase I (EC 3.5.4.16). Genes: folE (C7476_10557, A0A368YZF4)
  GTP + H2O = 7,8-dihydroneopterin 3'-triphosphate + formate + H(+) [RHEA:17473]
